# dopamine biosynthetic pathway

Organism: Pan paniscus
Source: Rat Genome Database Pathway Ontology annotations
Evidence codes: ISO sequence orthology

Those metabolic reactions involved in the synthesis of dopamine.

Genes annotated directly (4):
- DDC (dopa decarboxylase): ISO PMID:19342614
- QDPR (quinoid dihydropteridine reductase): ISO PMID:19342614
- SLC18A2 (solute carrier family 18 member A2): ISO PMID:19903816
- TH (tyrosine hydroxylase): ISO PMID:19342614; ISO PMID:20025246

Identifier: PW:0000802
Parent terms: is a dopamine metabolic pathway; is a catecholamine biosynthetic pathway
